Metabolic network rhea_SCLS1 of Sclerotinia sclerotiorum (strain ATCC 18683 / 1980 / Ss-1) (White mold) (Whetzelinia sclerotiorum): one group of reactions.

- acireductone synthase: 1,2-dihydroxy-5-(methylsulfanyl)pent-1-en-3-one + phosphate <=> 5-methylsulfanyl-2,3-dioxopentyl phosphate + H2O [generic compartment 1]. Genes: SS1G_00016

Group: Hydrolases: acting on ester bonds (EC 3.1)
